EMBL GEMs Desulfuromusa kysingii DSM 7343: Citric Acid Cycle
Organism: Desulfuromusa kysingii DSM 7343
10 reactions and 15 genes.
The model file names no subsystems; reactions are grouped by the subsystem or pathway that their identifiers have in BiGG, VMH, KEGG or MetaCyc, so a group may be only a fragment of its pathway.

reaction | equation | compartment | EC | gene rule | PMID
Fumarate reductase | 2-Demethylmenaquinol 8 + Fumarate → 2-Demethylmenaquinone 8 + Succinate | cytosol | 1.3.99.1 | - | -
Succinyl-CoA synthetase (ADP-forming) | ATP + Coenzyme A + Succinate ⇌ ADP + Phosphate + Succinyl-CoA | cytosol | 6.2.1.5 | WP_092343953.1 and WP_092343954.1 | -
Fumarase | Fumarate + H2O ⇌ L-Malate | cytosol | 4.2.1.2 | WP_092343899.1 or WP_092346099.1 | -
Malate dehydrogenase | L-Malate + Nicotinamide adenine dinucleotide ⇌ H+ + Nicotinamide adenine dinucleotide - reduced + Oxaloacetate | cytosol | 1.1.1.37 | WP_092348652.1 or WP_092350863.1 | -
Citrate synthase | Acetyl-CoA + H2O + Oxaloacetate → Citrate + Coenzyme A + H+ | cytosol | 2.3.3.3 | WP_092345520.1 or WP_092347641.1 | -
Aconitase | Citrate ⇌ Isocitrate | cytosol | 4.2.1.3 | WP_092347227.1 | -
Aconitase (half-reaction B, Isocitrate hydro-lyase) | Cis-Aconitate + H2O ⇌ Isocitrate | cytosol | 4.2.1.3 | WP_092347227.1 or WP_092350855.1 | -
Isocitrate dehydrogenase (NADP) | Isocitrate + Nicotinamide adenine dinucleotide phosphate ⇌ 2-Oxoglutarate + CO2 + Nicotinamide adenine dinucleotide phosphate - reduced | cytosol | 1.1.1.42 | WP_092350865.1 | -
2-Oxogluterate dehydrogenase | 2-Oxoglutarate + Coenzyme A + Nicotinamide adenine dinucleotide → CO2 + Nicotinamide adenine dinucleotide - reduced + Succinyl-CoA | cytosol | 2.3.1.61 | (WP_092344358.1 and WP_092345085.1 and WP_092345087.1) or (WP_092345085.1 and WP_092345087.1 and WP_092345089.1) | -
Aconitase (half-reaction A, Citrate hydro-lyase) | Citrate ⇌ Cis-Aconitate + H2O | cytosol | 4.2.1.3 | WP_092347227.1 or WP_092350855.1 | -

Genes: WP_092347227.1, WP_092350855.1, WP_092344358.1, WP_092345085.1, WP_092345087.1, WP_092345089.1, WP_092345520.1, WP_092347641.1, WP_092343899.1, WP_092346099.1, WP_092350865.1, WP_092348652.1, WP_092350863.1, WP_092343953.1, WP_092343954.1